Chromatin organisation > nucleosome remodeling > SWI/SNF chromatin remodeling complexes > core modules > component BSH
Brassica napus, MapMan bin assignment (PLAZA 5.0)

Identifier: 12.4.1.1.5
Parent bin: Chromatin organisation > nucleosome remodeling > SWI/SNF chromatin remodeling complexes > core modules

Genes assigned to this bin (2):
- A05p32260
- C05p48790
